Triacylglycerol biosynthesis in Xanthomonas graminis pv. arrhenatheri LMG 727

Class: Glycerolipid metabolism. Proteins placed by automatic annotation (unreviewed entries).

Member: diacylglycerol O-acyltransferase (EC 2.3.1.20). Genes: XTALMG727_3586 (A0A0K3A5Z6)
  an acyl-CoA + a 1,2-diacyl-sn-glycerol = a triacyl-sn-glycerol + CoA [RHEA:10868]
